Organism: Solidesulfovibrio carbinolicus. Proteins placed by automatic annotation (unreviewed entries).

Member: dTDP-4-dehydrorhamnose 3,5-epimerase (EC 5.1.3.13). Genes: rfbC (C3Y92_08210, A0A4P6HKZ6)
  dTDP-4-dehydro-6-deoxy-alpha-D-glucose = dTDP-4-dehydro-beta-L-rhamnose [RHEA:16969]
Member: dTDP-4-dehydrorhamnose reductase (EC 1.1.1.133). Genes: C3Y92_20430 (A0A4P6HQN2), C3Y92_20460 (A0A4P6HRZ5), rfbD (C3Y92_13085, A0A4P6HS07)
  dTDP-beta-L-rhamnose + NADP(+) = dTDP-4-dehydro-beta-L-rhamnose + NADPH + H(+) [RHEA:21796]

Pathway: dTDP-L-rhamnose biosynthesis (carbohydrate biosynthesis) in Solidesulfovibrio carbinolicus.
